Base excision repair - Acetoanaerobium noterae
KEGG pathway anot03410
Organism: Acetoanaerobium noterae (Prokaryotes > Bacteria > Clostridia > Acetoanaerobium)
Projected from a reference pathway through KEGG orthologs, so not all of it need apply to this organism.
Only part of this genome's gene assignments is listed here.
Class: Genetic Information Processing > Replication and repair

Genes:
- exoA (ANDSL2_19830): exodeoxyribonuclease III [K01142; EC 3.1.11.2]
- alkA (ANDSL2_24590): DNA-3-methyladenine glycosylase II [K01247; EC 3.2.2.21]
- ung (ANDSL2_10800): uracil-DNA glycosylase [K03648; EC 3.2.2.27]
- pdg (ANDSL2_10950): endonuclease III [K10773; EC 3.2.2.-, 4.2.99.18]
